Pyrimidine degradation in Polaribacter MED152

Genome GCF_000152945.2 (Bacteroidota); 4 of 7 orthologous groups present.

- RidA, Enamine deaminase RidA (COG0251; EC 3.5.99.10): MED152_RS00020 (WP_015479784.1, 150 aa), MED152_RS03270 (WP_015480431.1, 126 aa), MED152_RS12580 (WP_015482275.1, 134 aa)
  (1) 2-iminobutanoate + H2O = 2-oxobutanoate + NH4(+). (2) 2-iminopropanoate + H2O = pyruvate + NH4(+)
- NfnB, Malonic semialdehyde reductase (COG0778; EC 1.1.1.298): MED152_RS00945 (WP_015479967.1, 219 aa), MED152_RS04910 (WP_015480753.1, 210 aa), MED152_RS06500 (WP_015481062.1, 245 aa)
  3-hydroxypropanoate + NADP(+) = 3-oxopropanoate + NADPH + H(+)
- YdfG, 3-hydroxy acid dehydrogenase (COG4221; 1.1.1.298;EC 1.1.1.381): MED152_RS04385 (WP_015480656.1, 246 aa), MED152_RS08290 (WP_015481415.1, 249 aa)
  3-hydroxypropanoate + NADP(+) = 3-oxopropanoate + NADPH + H(+); L-allo-threonine + NADP(+) = aminoacetone + CO2 + NADPH
- RutF, NADH-flavin reductase (COG1853; EC 1.5.1.42): MED152_RS05300 (WP_015480831.1, 208 aa), MED152_RS09955 (WP_015481751.1, 286 aa)
  FMNH2 + NAD(+) = FMN + NADH + 2 H(+)
Not found in this genome: SsuD (COG2141), PncA (COG1335), UraA (COG2233)
